Organism: Amborella trichopoda
Source: MapMan bin assignment (PLAZA 5.0)

Pre-assembly (13):
ATR0019G053, ATR0165G018, ATR0315G079, ATR0568G024, ATR0580G166, ATR0580G208, ATR0598G220, ATR0618G331, ATR0626G354, ATR0661G441, ATR0800G105, ATR0807G073, ATR0824G006

Transamidase complex (7):
ATR0322G053, ATR0564G162, ATR0609G062, ATR0665G165, ATR0686G164, ATR0762G005, ATR0919G001

MapMan bin: Protein modification > lipidation > glycophosphatidylinositol (GPI) anchor addition
Identifier: 18.3.4
Parent bin: Protein modification > lipidation
Child terms with annotated genes: Protein modification > lipidation > glycophosphatidylinositol (GPI) anchor addition > GPI pre-assembly (13); Protein modification > lipidation > glycophosphatidylinositol (GPI) anchor addition > GPI transamidase complex (7)
